Protein lipoylation via exogenous pathway in Asarcornis scutulata

Class: Protein modification. Proteins placed by automatic annotation (unreviewed entries).

Sub-pathway: protein N(6)-(lipoyl)lysine from lipoate
Step 2 of 2: lipoyl amidotransferase (EC 2.3.1.200). Genes: Lipt1 (ASASCU_R05661, A0A7K7KYZ9)
  N(6)-[(R)-lipoyl]-L-lysyl-[glycine-cleavage complex H protein] + L-lysyl-[lipoyl-carrier protein] = L-lysyl-[glycine-cleavage complex H protein] + N(6)-[(R)-lipoyl]-L-lysyl-[lipoyl-carrier protein] [RHEA:16413]
  (R)-lipoyl-5'-AMP + L-lysyl-[lipoyl-carrier protein] = N(6)-[(R)-lipoyl]-L-lysyl-[lipoyl-carrier protein] + AMP + 2 H(+) [RHEA:20473]
